A KEGG organism pathway
Organism: Anas platyrhynchos (mallard) (Eukaryotes > Animals > Birds > Anseriformes)
Derived from the reference map by orthology, which does not show that the pathway is active here.

[Reaction sequence 1 (genes listed for only part of it)]
(1) UDP-N-acetyl-alpha-D-glucosamine => N-Acetyl-D-mannosamine. UDP-N-acetyl-alpha-D-glucosamine + H2O <=> N-Acetyl-D-mannosamine + UDP (R00414, EC 3.2.1.183). Catalysed by bifunctional UDP-N-acetylglucosamine 2-epimerase / N-acetylmannosamine kinase: GNE (101793177).
(2) N-Acetyl-D-mannosamine => N-Acetyl-D-mannosamine 6-phosphate. ATP + N-Acetyl-D-mannosamine <=> ADP + N-Acetyl-D-mannosamine 6-phosphate (R02705, EC 2.7.1.60). Catalysed by bifunctional UDP-N-acetylglucosamine 2-epimerase / N-acetylmannosamine kinase: GNE.
(3) N-Acetyl-D-mannosamine 6-phosphate <=> N-Acetylneuraminate 9-phosphate. N-Acetylneuraminate 9-phosphate + Orthophosphate <=> N-Acetyl-D-mannosamine 6-phosphate + Phosphoenolpyruvate + H2O (R04435, EC 2.5.1.56, 2.5.1.57). Catalysed by sialic acid synthase: NANS (101793548).
(4) N-Acetylneuraminate 9-phosphate => N-Acetylneuraminate. N-Acetylneuraminate 9-phosphate + H2O <=> N-Acetylneuraminate + Orthophosphate (R01805, EC 3.1.3.29). Catalysed by N-acylneuraminate-9-phosphatase: NANP (101797319).
(5) N-Acetylneuraminate <=> CMP-N-acetylneuraminate. CTP + N-Acetylneuraminate <=> Diphosphate + CMP-N-acetylneuraminate (R01117, EC 2.7.7.43). Catalysed by N-acylneuraminate/3-deoxy-D-glycero-D-galacto-nononate cytidylyltransferase: CMAS (101797002).
(6) CMP-N-acetylneuraminate => CMP-N-glycoloylneuraminate. Reaction R01115. No gene is listed for this step.

[Reaction sequence 2]
(1) GDP-mannose => GDP-4-dehydro-6-deoxy-D-mannose. GDP-mannose <=> GDP-4-dehydro-6-deoxy-D-mannose + H2O (R00888, EC 4.2.1.47). Catalysed by GDPmannose 4,6-dehydratase: GMDS (101802870).
(2) GDP-4-dehydro-6-deoxy-D-mannose => GDP-L-fucose. GDP-L-fucose + NADP+ <=> GDP-4-dehydro-6-deoxy-D-mannose + NADPH + H+ (R05692, EC 1.1.1.271). Catalysed by GDP-L-fucose synthase: GFUS (101791617).

[Further reactions]
- UDP-glucose => UDP-glucuronate. UDP-glucose + H2O + 2 NAD+ <=> UDP-glucuronate + 2 NADH + 2 H+ (R00286, EC 1.1.1.22). Catalysed by UDPglucose 6-dehydrogenase: UGDH (101795172).
- dTDP-glucose => dTDP-4-oxo-6-deoxy-D-glucose. dTDP-glucose <=> dTDP-4-oxo-6-deoxy-D-glucose + H2O (R06513, EC 4.2.1.46). Catalysed by dTDP-glucose 4,6-dehydratase: TGDS (101793273).
- D-Mannose 6-phosphate => 3-Deoxy-D-glycero-D-galacto-non-2-ulopyranosonate 9-phosphate. Phosphoenolpyruvate + D-Mannose 6-phosphate + H2O <=> 3-Deoxy-D-glycero-D-galacto-non-2-ulopyranosonate 9-phosphate + Orthophosphate (R11439, EC 2.5.1.132). Catalysed by sialic acid synthase: NANS.
- 3-Deoxy-D-glycero-D-galacto-non-2-ulopyranosonate => CMP-3-deoxy-D-glycero-D-galacto-non-2-ulopyranosonate. CTP + 3-Deoxy-D-glycero-D-galacto-non-2-ulopyranosonate <=> Diphosphate + CMP-3-deoxy-D-glycero-D-galacto-non-2-ulopyranosonate (R11441, EC 2.7.7.92). Catalysed by N-acylneuraminate/3-deoxy-D-glycero-D-galacto-nononate cytidylyltransferase: CMAS.
- D-Mannose 1-phosphate <=> GDP-mannose. GTP + D-Mannose 1-phosphate <=> Diphosphate + GDP-mannose (R00885, EC 2.7.7.13). Catalysed by mannose-1-phosphate guanylyltransferase: GMPPB (101793122), GMPPA (119717443).
- N-Glycoloyl-neuraminate <=> CMP-N-glycoloylneuraminate. CTP + N-Glycoloyl-neuraminate <=> Diphosphate + CMP-N-glycoloylneuraminate (R04215, EC 2.7.7.43). Catalysed by N-acylneuraminate/3-deoxy-D-glycero-D-galacto-nononate cytidylyltransferase: CMAS.
- Ferricytochrome b5 => Ferrocytochrome b5. NADH + 2 Ferricytochrome b5 <=> NAD+ + 2 Ferrocytochrome b5 + H+ (R00100, EC 1.6.2.2). Catalysed by cytochrome-b5 reductase: CYB5R2 (101790070), CYB5R3 (101791296), CYB5R4 (101795819), CYB5R5 (101799376).
- N-Acetylneuraminate => N-Acetyl-D-mannosamine. N-Acetylneuraminate <=> N-Acetyl-D-mannosamine + Pyruvate (R01811, EC 4.1.3.3). Catalysed by N-acetylneuraminate lyase: NPL (101802593).
- D-Glucose 1-phosphate <=> UDP-glucose. UTP + D-Glucose 1-phosphate <=> Diphosphate + UDP-glucose (R00289, EC 2.7.7.9). Catalysed by UTP--glucose-1-phosphate uridylyltransferase: UGP2 (101794672).
- N-Acetyl-alpha-D-glucosamine 1-phosphate => UDP-N-acetyl-alpha-D-glucosamine. UTP + N-Acetyl-alpha-D-glucosamine 1-phosphate <=> Diphosphate + UDP-N-acetyl-alpha-D-glucosamine (R00416, EC 2.7.7.23). Catalysed by UDP-N-acetylglucosamine/UDP-N-acetylgalactosamine diphosphorylase: UAP1 (101799447), UAP1L1 (101802927).

[Compounds on the reference map, across all species]
UDP-glucose; UDP-N-acetyl-alpha-D-glucosamine; GDP-mannose; D-Glucose 1-phosphate; CMP-N-acetylneuraminate; UDP-glucuronate; D-Ribulose 5-phosphate; UDP-N-acetyl-D-galactosamine; N-Acetylneuraminate; D-Mannose 6-phosphate; GDP-L-fucose; CDP-glucose; D-Mannose 1-phosphate; N-Acetyl-D-mannosamine; dTDP-4-dehydro-beta-L-rhamnose; dTDP-glucose; Ferricytochrome b5; Ferrocytochrome b5; D-Arabinose 5-phosphate; UDP-N-acetyl-D-mannosamine; 3-Deoxy-D-manno-octulosonate; CDP-4-dehydro-6-deoxy-D-glucose; GDP-4-dehydro-6-deoxy-D-mannose; CDP-abequose; UDP-L-rhamnose; UDP-L-iduronate; GDP-6-deoxy-D-talose; GDP-6-deoxy-D-mannose; dTDP-6-deoxy-beta-L-talose; dTDP-L-rhamnose; N-Glycoloyl-neuraminate; CDP-3,6-dideoxy-D-glucose; CDP-3,6-dideoxy-D-mannose; CMP-N-glycoloylneuraminate; UDP-4-dehydro-6-deoxy-D-glucose; CMP-3-deoxy-D-manno-octulosonate; N-Acetyl-D-mannosamine 6-phosphate; dTDP-4-amino-4,6-dideoxy-D-glucose; CDP-4-dehydro-3,6-dideoxy-D-glucose; dTDP-4-amino-4,6-dideoxy-D-galactose; 3-Deoxy-D-manno-octulosonate 8-phosphate; N-Acetyl-alpha-D-glucosamine 1-phosphate; UDP-N-acetyl-2-amino-2-deoxy-D-glucuronate; UDP-2-acetamido-4-dehydro-2,6-dideoxyglucose; UDP-2-acetamido-4-amino-2,4,6-trideoxy-alpha-D-glucose; Sedoheptulose 7-phosphate; dTDP-4-acetamido-4,6-dideoxy-D-glucose; UDP-N-acetyl-D-mannosaminouronate; N-Acetylneuraminate 9-phosphate; ADP-D-glycero-beta-D-manno-heptose; ADP-L-glycero-beta-D-manno-heptose; dTDP-D-fucose; D-glycero-beta-D-manno-Heptose 7-phosphate; D-glycero-beta-D-manno-Heptose 1-phosphate; D-glycero-beta-D-manno-Heptose 1,7-bisphosphate; dTDP-4-oxo-6-deoxy-D-glucose; dTDP-3-oxo-6-deoxy-D-glucose; dTDP-3-amino-3,6-dideoxy-D-glucose; UDP-N-acetyl-D-galactosaminuronic acid; UDP-L-Ara4N; UDP-L-Ara4FN; UDP-L-Ara4O; Undecaprenyl phosphate alpha-L-Ara4FN; Undecaprenyl phosphate alpha-L-Ara4N; CDP-4-dehydro-3,6-dideoxy-D-glucose epimer; CDP-ascarylose; UDP-4-keto-rhamnose; UDP-2,3-diacetamido-2,3-dideoxy-alpha-D-glucuronate; UDP-2,3-diacetamido-2,3-dideoxy-alpha-D-mannuronate; UDP-2-acetamido-2,6-dideoxy-beta-L-arabino-hexos-4-ulose; D-glycero-alpha-D-manno-Heptose 7-phosphate; D-glycero-alpha-D-manno-Heptose 1,7-bisphosphate; D-glycero-alpha-D-manno-Heptose 1-phosphate; GDP-D-glycero-alpha-D-manno-heptose; dTDP-3-amino-3,6-dideoxy-alpha-D-galactopyranose; dTDP-3-dehydro-6-deoxy-alpha-D-galactopyranose; UDP-4-amino-4,6-dideoxy-N-acetyl-beta-L-altrosamine; UDP-2,4-bis(acetamido)-2,4,6-trideoxy-beta-L-altropyranose; 2,4-Bis(acetamido)-2,4,6-trideoxy-beta-L-altropyranose; Pseudaminic acid; CMP-pseudaminic acid; dTDP-3-acetamido-3,6-dideoxy-alpha-D-galactopyranose; UDP-N,N'-diacetylbacillosamine; UDP-2-acetamido-3-amino-2,3-dideoxy-alpha-D-glucuronate; UDP-2-acetamido-2-deoxy-alpha-D-ribo-hex-3-uluronate; dTDP-4-acetamido-4,6-dideoxy-alpha-D-galactose; N,N'-Diacetyllegionaminate; CMP-N,N'-diacetyllegionaminate; 2,4-Diacetamido-2,4,6-trideoxy-D-mannopyranose; GDP-4-dehydro-3,6-dideoxy-alpha-D-mannose; GDP-beta-L-colitose; GDP-4-amino-4,6-dideoxy-alpha-D-mannose; GDP-4-acetamido-4,6-dideoxy-alpha-D-mannose; dTDP-alpha-D-fucofuranose; UDP-2-acetamido-2,6-dideoxy-beta-L-talose; UDP-2-acetamido-2,6-dideoxy-beta-L-lyxo-4-hexulose; UDP-N-acetyl-beta-L-fucosamine; 3-Deoxy-D-glycero-D-galacto-non-2-ulopyranosonate; 3-Deoxy-D-glycero-D-galacto-non-2-ulopyranosonate 9-phosphate; CMP-3-deoxy-D-glycero-D-galacto-non-2-ulopyranosonate; UDP-2-acetamido-2-deoxy-alpha-D-galacturonamide; UDP-2,3-dideoxy-2-acetamido-3-acetamidino-alpha-D-mannuronic acid; UDP-2-acetamido-4-(D-alanylamino)-2,4,6-trideoxy-alpha-D-glucopyranose; UDP-2-acetamido-4-(D-alanylamino)-2,4,6-trideoxy-alpha-D-mannopyranose; 2-Acetamido-4-(D-alanylamino)-2,4,6-trideoxy-D-mannopyranose; 5-N-Acetyl-7-N-(D-alanyl)-legionaminic acid; CMP-5-N-acetyl-7-N-(D-alanyl)-legionaminic acid; UDP-2,4-diacetamido-2,4,6-trideoxy-beta-L-idose; UDP-2,4-diacetamido-2,4,6-trideoxy-beta-L-gulose; 2,4-Diacetamido-2,4,6-trideoxy-beta-L-gulose; 5,7-Diacetamido-3,5,7,9-tetradeoxy-L-glycero-D-galacto-non-2-ulosonic acid; CMP-5,7-diacetamido-3,5,7,9-tetradeoxy-L-glycero-D-galacto-non-2-ulosonic acid; dTDP-3-acetamido-3,6-dideoxy-alpha-D-glucose; UDP-2-acetamido-2,6-dideoxy-beta-L-mannose; UDP-2-acetamido-2,6-dideoxy-beta-L-glucose; UDP-2-acetamido-2,6-dideoxy-alpha-D-galactose; UDP-2-acetamido-2,6-dideoxy-alpha-D-glucose; UDP-2,6-dideoxy-2-acetamidino-beta-L-galactose; UDP-4-amino-4,6-dideoxy-N-acetyl-beta-L-idosamine; GDP-N-formyl-alpha-D-perosamine; UDP-2-acetamido-4-amino-2,4,6-trideoxy-D-galactose; UDP-2-acetamido-2-deoxy-L-altruronic acid; UDP-N-acetyl-alpha-D-xylosamine; UDP-yelosamine

The pathway described above: O-Antigen nucleotide sugar biosynthesis - Anas platyrhynchos (mallard)
KEGG pathway apla00541
Class: Metabolism > Glycan biosynthesis and metabolism

[Modules complete in this genome]
- CMP-Neu5Ac/Neu5Gc biosynthesis, animals, UDP-GlcNAc => CMP-Neu5Ac => CMP-Neu5Gc (M00955)
- GDP-L-Fuc biosynthesis, GDP-Man => GDP-L-Fuc (M01016)

[Related pathways]
- Pentose phosphate pathway; Fructose and mannose metabolism; Amino sugar and nucleotide sugar metabolism
